Glyoxylate and dicarboxylate metabolism in Coccidioides posadasii (strain C735)
Subsystem of Path2Models BMID000000140573, a genome-scale metabolic model of Coccidioides posadasii (strain C735). It holds 20 reactions and 30 genes.
The model assigns no subsystems; reactions are grouped by the KEGG pathway of their KEGG reaction, so a group may be only a fragment of its pathway. Arrows are two-way because the pipeline did not curate directions.

1. isocitrate hydro-lyase (cis-aconitate-forming) (MNXR30609_i), EC 4.2.1.3
   H2O + cis-aconitate(3-) ⇌ isocitrate(3-)  (intracellular)
   Genes: CPC735_003650 or CPC735_047580
   KEGG R01900

2. isocitrate glyoxylate-lyase (succinate-forming) (MNXR31733_i), EC 4.1.3.1
   isocitrate(3-) ⇌ succinate(2-) + glyoxylate  (intracellular)
   Genes: CPC735_012510 or CPC735_045450
   KEGG R00479

3. L-Serine:glyoxylate aminotransferase (MNXR5465_i), EC 2.6.1.45
   L-serine + glyoxylate ⇌ glycine + 3-hydroxypyruvate  (intracellular)
   Genes: CPC735_034570 or CPC735_046260 or CPC735_054190
   KEGG R00588

4. 5,10-Methylenetetrahydrofolate:glycine hydroxymethyltransferase (MNXR2619_i), EC 2.1.2.1
   (6R)-5,10-methylenetetrahydrofolate + H2O + glycine ⇌ L-serine + (6S)-5,6,7,8-tetrahydrofolate  (intracellular)
   Genes: CPC735_046260 or CPC735_054190 or CPC735_033040
   KEGG R00945

5. glycine synthase (MNXR2758_i), EC 1.4.4.2, 1.8.1.4, 2.1.2.10
   glycine + (6S)-5,6,7,8-tetrahydrofolate + NAD(+) ⇌ NADH(2-) + CO(2) + NH4(+) + (6R)-5,10-methylenetetrahydrofolate  (intracellular)
   Genes: CPC735_014670 or CPC735_033040
   KEGG R01221

6. Formate:NAD+ oxidoreductase (MNXR2200_i), EC 1.2.1.2
   formate + NAD(+) ⇌ NADH(2-) + CO(2)  (intracellular)
   Genes: CPC735_037090
   KEGG R00519

7. (S)-malate:NAD+ oxidoreductase (MNXR3464_i), EC 1.1.1.299, 1.1.1.37, 1.1.1.38
   H(+) + NADH(2-) + oxaloacetate ⇌ NAD(+) + (S)-malate  (intracellular)
   Genes: CPC735_037510 or CPC735_066110
   KEGG R00342

8. acetyl-CoA:glyoxylate C-acetyltransferase (thioester-hydrolysing, carboxymethyl-forming) (MNXR3388_i), EC 2.3.3.9, 4.1.3.2
   H2O + acetyl-CoA(4-) + glyoxylate ⇌ H(+) + CoA + (S)-malate  (intracellular)
   Genes: CPC735_012310
   KEGG R00472

9. Glycolate:NAD+ oxidoreductase (MNXR2759_i), EC 1.1.1.26, 1.1.1.29, 1.1.1.79
   H(+) + NADH(2-) + glyoxylate ⇌ glycolate + NAD(+)  (intracellular)
   Genes: CPC735_009940
   KEGG R00717

10. Glycolate:oxygen 2-oxidoreductase (MNXR2764_i), EC 1.1.3.-, 1.1.3.15
   hydrogen peroxide + glyoxylate ⇌ glycolate + dioxygen  (intracellular)
   Genes: CPC735_009940
   KEGG R00475

11. glycolate:NADP+ oxidoreductase (MNXR2760_i), EC 1.1.1.26, 1.1.1.79
   H(+) + NADPH + glyoxylate ⇌ glycolate + NADP(+)  (intracellular)
   Genes: CPC735_009940
   KEGG R00465

12. hydrogen-peroxide:hydrogen-peroxide oxidoreductase (MNXR1045_i), EC 1.11.1.21, 1.11.1.6
   2 H2O + dioxygen ⇌ 2 hydrogen peroxide  (intracellular)
   Genes: CPC735_012670 or CPC735_073920
   KEGG R00009

13. D-Ribulose 1,5-bisphosphate oxygenase (MNXR13127_i), EC 4.1.1.-, 4.1.1.39
   2 H(+) + 3-phospho-D-glycerate + 2-phosphonatoglycolate(3-) ⇌ D-ribulose 1,5-bisphosphate(4-) + dioxygen  (intracellular)
   Genes: CPC735_040870 or CPC735_067000
   KEGG R03140

14. L-Glutamate:ammonia ligase (ADP-forming) (MNXR32767_i), EC 6.3.1.2
   H(+) + L-glutamine zwitterion + ADP + phosphate ⇌ NH4(+) + ATP + L-glutamate  (intracellular)
   Genes: CPC735_012100 or CPC735_015440
   KEGG R00253

15. Glycine:2-oxoglutarate aminotransferase (MNXR33777_i), EC 2.6.1.4, 2.6.1.44
   2-oxoglutarate + glycine ⇌ glyoxylate + L-glutamate  (intracellular)
   Genes: CPC735_034570 or CPC735_015460
   KEGG R00372

16. Formamide amidohydrolase (MNXR2273_i), EC 3.5.1.49
   formamide + H2O ⇌ NH4(+) + formate  (intracellular)
   Genes: CPC735_067020
   KEGG R00524

17. citrate hydro-lyase (cis-aconitate-forming) (MNXR443_i), EC 4.2.1.3, 4.2.1.4
   H2O + cis-aconitate(3-) ⇌ citrate  (intracellular)
   Genes: CPC735_003650 or CPC735_047580
   KEGG R01325

18. acetyl-CoA:oxaloacetate C-acetyltransferase (thioester-hydrolysing) (MNXR1298_i), EC 2.3.3.1, 2.3.3.3, 4.1.3.7
   H2O + acetyl-CoA(4-) + oxaloacetate ⇌ H(+) + CoA + citrate  (intracellular)
   Genes: CPC735_012380 or CPC735_028200 or CPC735_023470 or CPC735_023480
   KEGG R00351

19. Acetyl-CoA:acetyl-CoA C-acetyltransferase (MNXR341_i), EC 2.3.1.16, 2.3.1.9
   CoA + acetoacetyl-CoA(4-) ⇌ 2 acetyl-CoA(4-)  (intracellular)
   Genes: CPC735_035840 or CPC735_039190
   KEGG R00238

20. ATP:(R)-glycerate 3-phosphotransferase (MNXR2756_i), EC 2.7.1.31
   H(+) + 3-phospho-D-glycerate + ADP ⇌ D-glycerate + ATP  (intracellular)
   Genes: CPC735_057010 or CPC735_062820
   KEGG R01514